NKX2-5: predicted functional interactions
Reactome functional interaction network. Organism: Homo sapiens.

- NKX2-5 has a predicted functional interaction (classifier score) with JARID2 (0.91), SHOX (0.90), TLE1 (0.91), TLE3 (0.91), TLX3 (0.91).